A KEGG organism pathway
Organism: Aminirod propionatiphilus (Prokaryotes > Bacteria > Synergistota > Aminirod)
The steps and any description are KEGG's general ones. This genome's genes are matched to them by orthology.

Reaction sequence 1:
(1) alpha-D-Glucose => alpha-D-Glucose 6-phosphate. ATP + alpha-D-Glucose <=> ADP + alpha-D-Glucose 6-phosphate (R01786, EC 2.7.1.2). Catalysed by glucokinase: KIH16_00075.
(2) alpha-D-Glucose 6-phosphate <=> D-Fructose 6-phosphate (R13199, EC 5.3.1.9). Catalysed by glucose-6-phosphate isomerase: KIH16_08170.
(3) D-Fructose 6-phosphate => D-Fructose 1,6-bisphosphate. ATP + D-Fructose 6-phosphate <=> ADP + D-Fructose 1,6-bisphosphate (R00756, EC 2.7.1.11). Catalysed by 6-phosphofructokinase 1: pfkA (KIH16_09380).
(4) D-Fructose 1,6-bisphosphate <=> Glycerone phosphate + D-Glyceraldehyde 3-phosphate (R01068, EC 4.1.2.13). Catalysed by fructose-bisphosphate aldolase, class II: KIH16_04185; fructose-bisphosphate aldolase, class I: KIH16_08245.
(5) Glycerone phosphate <=> D-Glyceraldehyde 3-phosphate. D-Glyceraldehyde 3-phosphate <=> Glycerone phosphate (R01015, EC 5.3.1.1). Catalysed by triosephosphate isomerase (TIM): tpiA (KIH16_06650).
(6) D-Glyceraldehyde 3-phosphate <=> 3-Phospho-D-glyceroyl phosphate. D-Glyceraldehyde 3-phosphate + Orthophosphate + NAD+ <=> 3-Phospho-D-glyceroyl phosphate + NADH + H+ (R01061, EC 1.2.1.12). Catalysed by glyceraldehyde 3-phosphate dehydrogenase (phosphorylating): gap (KIH16_06640).
(7) 3-Phospho-D-glyceroyl phosphate <=> 3-Phospho-D-glycerate. ATP + 3-Phospho-D-glycerate <=> ADP + 3-Phospho-D-glyceroyl phosphate (R01512, EC 2.7.2.3). Catalysed by phosphoglycerate kinase: KIH16_06645.
(8) 3-Phospho-D-glycerate <=> 2-Phospho-D-glycerate. 2-Phospho-D-glycerate <=> 3-Phospho-D-glycerate (R01518, EC 5.4.2.11, 5.4.2.12). Catalysed by 2,3-bisphosphoglycerate-dependent phosphoglycerate mutase: gpmA (KIH16_13715); 2,3-bisphosphoglycerate-independent phosphoglycerate mutase: KIH16_03080.
(9) 2-Phospho-D-glycerate <=> Phosphoenolpyruvate. 2-Phospho-D-glycerate <=> Phosphoenolpyruvate + H2O (R00658, EC 4.2.1.11). Catalysed by enolase 1/2/3: eno (KIH16_09185), eno (KIH16_13890).
(10) Phosphoenolpyruvate => Pyruvate. ATP + Pyruvate <=> ADP + Phosphoenolpyruvate (R00200, EC 2.7.1.40). Catalysed by pyruvate kinase: pyk (KIH16_07640).

Reaction sequence 2:
(1) Oxaloacetate => Phosphoenolpyruvate. ATP + Oxaloacetate <=> ADP + Phosphoenolpyruvate + CO2 (R00341, EC 4.1.1.49). Catalysed by phosphoenolpyruvate carboxykinase (ATP): KIH16_00400.
(2) Phosphoenolpyruvate <=> 2-Phospho-D-glycerate. Reaction R00658 (eno), as in step 9 of reaction sequence 1.
(3) 2-Phospho-D-glycerate <=> 3-Phospho-D-glycerate. Reaction R01518 (gpmA, KIH16_03080), as in step 8 of reaction sequence 1.
(4) 3-Phospho-D-glycerate <=> 3-Phospho-D-glyceroyl phosphate. Reaction R01512 (KIH16_06645), as in step 7 of reaction sequence 1.
(5) 3-Phospho-D-glyceroyl phosphate <=> D-Glyceraldehyde 3-phosphate. Reaction R01061 (gap), as in step 6 of reaction sequence 1.
(6) D-Glyceraldehyde 3-phosphate <=> Glycerone phosphate. Reaction R01015 (tpiA), as in step 5 of reaction sequence 1.
(7) Glycerone phosphate + D-Glyceraldehyde 3-phosphate <=> D-Fructose 1,6-bisphosphate. Reaction R01068 (KIH16_04185, KIH16_08245), as in step 4 of reaction sequence 1.
(8) D-Fructose 1,6-bisphosphate => D-Fructose 6-phosphate. D-Fructose 1,6-bisphosphate + H2O <=> D-Fructose 6-phosphate + Orthophosphate (R00762, EC 3.1.3.11). Catalysed by fructose-1,6-bisphosphatase II: glpX (KIH16_06250).

Further reactions:
- Pyruvate <=> Acetyl-CoA. 2 Reduced ferredoxin + Acetyl-CoA + CO2 + 2 H+ <=> 2 Oxidized ferredoxin + Pyruvate + CoA (R01196, EC 1.2.7.1, 1.2.7.11). Catalysed by 2-oxoglutarate/2-oxoacid ferredoxin oxidoreductase subunit alpha: KIH16_04655, KIH16_06425, vorB (KIH16_07280); 2-oxoglutarate/2-oxoacid ferredoxin oxidoreductase subunit beta: KIH16_04660, KIH16_06430, KIH16_07275; pyruvate-ferredoxin/flavodoxin oxidoreductase: nifJ (KIH16_05175), nifJ (KIH16_10135).
- beta-D-Glucose => beta-D-Glucose 6-phosphate. ATP + beta-D-Glucose <=> ADP + beta-D-Glucose 6-phosphate (R01600, EC 2.7.1.2). Catalysed by glucokinase: KIH16_00075.
- alpha-D-Glucose 6-phosphate <=> beta-D-Glucose 6-phosphate (R02739, EC 5.3.1.9). Catalysed by glucose-6-phosphate isomerase: KIH16_08170.
- alpha-D-Glucose 6-phosphate <=> beta-D-Fructose 6-phosphate (R02740, EC 5.3.1.9). Catalysed by glucose-6-phosphate isomerase: KIH16_08170.
- Pyruvate <=> Phosphoenolpyruvate. ATP + Pyruvate + Orthophosphate <=> AMP + Phosphoenolpyruvate + Diphosphate (R00206, EC 2.7.9.1). Catalysed by pyruvate, orthophosphate dikinase: ppdK (KIH16_07485).
- Ethanol <=> Acetaldehyde. Ethanol + NAD+ <=> Acetaldehyde + NADH + H+ (R00754, EC 1.1.1.1). Catalysed by alcohol dehydrogenase: KIH16_12150.
- D-Glucose 1-phosphate <=> alpha-D-Glucose 6-phosphate (R00959, EC 5.4.2.2). Catalysed by phosphomannomutase / phosphoglucomutase: KIH16_11690.
- D-Glucose => alpha-D-Glucose 6-phosphate. Protein N(pi)-phospho-L-histidine + D-Glucose <=> Protein histidine + alpha-D-Glucose 6-phosphate (R02738, EC 2.7.1.199). Catalysed by sugar PTS system EIIA component: KIH16_14080.
- Salicin => Salicin 6-phosphate. Protein N(pi)-phospho-L-histidine + Salicin <=> Protein histidine + Salicin 6-phosphate (R04394, EC 2.7.1.-). Catalysed by sugar PTS system EIIA component: KIH16_14080.
- Arbutin => Arbutin 6-phosphate. Protein N(pi)-phospho-L-histidine + Arbutin <=> Protein histidine + Arbutin 6-phosphate (R05132, EC 2.7.1.-). Catalysed by sugar PTS system EIIA component: KIH16_14080.

The pathway described above: Glycolysis / Gluconeogenesis - Aminirod propionatiphilus
KEGG pathway aprp00010
Class: Metabolism > Carbohydrate metabolism

Modules complete in this genome:
- Glycolysis, core module involving three-carbon compounds (M00002)
- Gluconeogenesis, oxaloacetate => fructose-6P (M00003)
- Glycolysis (Embden-Meyerhof pathway), glucose => pyruvate (M00001)
- Pyruvate oxidation, pyruvate => acetyl-CoA (M00307)
